Organism: Fragaria vesca
Source: MapMan bin assignment (PLAZA 5.0)

Genes assigned to this bin (1):
- FvH4_3g09700

MapMan bin: Protein homeostasis > ubiquitin-proteasome system > ubiquitin-fold protein conjugation > Cullin-based ubiquitylation complexes > CUL4-DDB1 E3 ubiquitin ligase complexes > core adapter component DDB1
Identifier: 19.2.2.8.3.2
Parent bin: Protein homeostasis > ubiquitin-proteasome system > ubiquitin-fold protein conjugation > Cullin-based ubiquitylation complexes > CUL4-DDB1 E3 ubiquitin ligase complexes
